Benzoate degradation - Victivallales bacterium CCUG 44730
KEGG pathway vbc00362
Organism: Victivallales bacterium CCUG 44730 (Prokaryotes > Bacteria > Lentisphaerota > unclassified Victivallales)
Derived from the reference map by orthology, which does not show that the pathway is active here.
Class: Metabolism > Xenobiotics biodegradation and metabolism

## Reactions
- 4-Hydroxy-2-oxopentanoate => Acetaldehyde + Pyruvate. Acetaldehyde + Pyruvate <=> 4-Hydroxy-2-oxopentanoate (R00750, EC 4.1.3.39). Catalysed by 4-hydroxy 2-oxovalerate aldolase: C5Q97_10275.
- 2-Carboxy-2,5-dihydro-5-oxofuran-2-acetate <=> 2-Oxo-2,3-dihydrofuran-5-acetate. 2-Carboxy-2,5-dihydro-5-oxofuran-2-acetate <=> 2-Oxo-2,3-dihydrofuran-5-acetate + CO2 (R03470, EC 4.1.1.44). Catalysed by 4-carboxymuconolactone decarboxylase: C5Q97_20350, C5Q97_18630.
- Parapyruvate => Pyruvate. Parapyruvate <=> 2 Pyruvate (R00008, EC 4.1.3.17). Catalysed by 4-hydroxy-4-methyl-2-oxoglutarate aldolase: C5Q97_18290.
- Glutaconyl-1-CoA => Crotonoyl-CoA. Glutaconyl-1-CoA <=> Crotonoyl-CoA + CO2 (R03028, EC 1.3.8.6, 7.2.4.5). Catalysed by carboxybiotin decarboxylase: C5Q97_04905, C5Q97_07775.
- 4-Carboxy-4-hydroxy-2-oxoadipate <=> Oxaloacetate + Pyruvate (R00350, EC 4.1.3.17). Catalysed by 4-hydroxy-4-methyl-2-oxoglutarate aldolase: C5Q97_18290.
